Pyrimidine salvage in Fructobacillus americanaquae KI3 B9

Genome GCF_024029775.1 (Bacilli); 7 of 11 orthologous groups present.

- Upp, Uracil phosphoribosyltransferase (COG0035; EC 2.4.2.9): M3M36_RS01590 (WP_252774120.1, 209 aa)
  UMP + diphosphate = 5-phospho-alpha-D-ribose 1-diphosphate + uracil
- PyrR, Uracil phosphoribosyltransferase (COG2065; EC 2.4.2.9): M3M36_RS01300 (WP_047974823.1, 175 aa)
  UMP + diphosphate = 5-phospho-alpha-D-ribose 1-diphosphate + uracil
- Udk, Uridine kinase (COG0572; EC 2.7.1.48): M3M36_RS05800 (WP_252773636.1, 211 aa)
  (1) uridine + ATP = UMP + ADP + H(+). (2) cytidine + ATP = CMP + ADP + H(+)
- NrdB, Ribonucleotide reductase beta subunit (COG0208; EC 1.17.4.1): M3M36_RS02665 (WP_252774304.1, 324 aa)
  a 2'-deoxyribonucleoside 5'-diphosphate + [thioredoxin]-disulfide + H2O = a ribonucleoside 5'-diphosphate + [thioredoxin]-dithiol
- NrdA, Ribonucleotide reductase alpha subunit (COG0209; EC 1.17.4.1): M3M36_RS02675 (WP_252774306.1, 723 aa)
  a 2'-deoxyribonucleoside 5'-diphosphate + [thioredoxin]-disulfide + H2O = a ribonucleoside 5'-diphosphate + [thioredoxin]-dithiol
- Tdk, Thymidine kinase (COG1435; EC 2.7.1.21): M3M36_RS04895 (WP_252773487.1, 196 aa)
  thymidine + ATP = dTMP + ADP + H(+)
- URH1, Pyrimidine-specific ribonucleoside hydrolase (COG1957; EC 3.2.2.8): M3M36_RS03375 (WP_252773234.1, 318 aa)
  a pyrimidine ribonucleoside + H2O = a pyrimidine nucleobase + D-ribose
Not found in this genome: Cdd (COG0295), SsnA (COG0402), DeoA (COG0213), Udp (COG2820)
